XMP biosynthesis via de novo pathway in Pararhodospirillum photometricum DSM 122

Class: Purine metabolism. Proteins placed by automatic annotation (unreviewed entries).

Sub-pathway: XMP from IMP
Step 1 of 1: IMP dehydrogenase (EC 1.1.1.205). Genes: guaB (RSPPHO_01069, H6SS16)
  IMP + NAD(+) + H2O = XMP + NADH + H(+) [RHEA:11708]
